Organism: Chitinophaga tropicalis. Proteins placed by automatic annotation (unreviewed entries).

Other members. Genes: GO493_18780 (A0A7K1U8K4)

Pathway: methylamine degradation (one-carbon metabolism) in Chitinophaga tropicalis.
